# Ttll7
Organism: Mus musculus (translated from human by orthology)
Evidence: text mining, prediction, high-throughput screens or automatic expansion of pathway diagrams; not curated as such by hand
Identifier: A0A0G2JFF6

Text-mined or predicted regulation:
1. Prdm14 (PR domain zinc finger protein 14) regulates transcription of Ttll7 [PAZAR, DoRothEA confidence D; PMID 20953172]
2. Tal1 (T-cell acute lymphocytic leukemia protein 1 homolog) regulates transcription of Ttll7 [PAZAR, DoRothEA confidence D; PMID 21795385]
3. Transcription factors without a cited paper, each regulates transcription of Ttll7: Cebpa, Ctcf, E2f1, E2f4, Egr1, Fos, Foxa1, Gata3, Hnf4a, Mitf, Runx1, Sox2, Stat1, Tfap2c [PAZAR, DoRothEA confidence D]; Mafg, Meis2 [ReMap, DoRothEA confidence D]